# Glyoxylate and dicarboxylate metabolism - Allostella sp. ATCC 35155
KEGG pathway stel00630
Organism: Allostella sp. ATCC 35155 (Prokaryotes > Bacteria > Alphaproteobacteria > Allostella)
Derived from the reference map by orthology, which does not show that the pathway is active here.
Class: Metabolism > Carbohydrate metabolism

Propanoyl-CoA metabolism, propanoyl-CoA => succinyl-CoA (module M00741, complete in this genome):
1. Propanoyl-CoA => (S)-Methylmalonyl-CoA. ATP + Propanoyl-CoA + HCO3- <=> ADP + Orthophosphate + (S)-Methylmalonyl-CoA (R01859, EC 6.4.1.3). Catalysed by propionyl-CoA carboxylase alpha subunit: pccA (STAQ_08280); propionyl-CoA carboxylase beta subunit: STAQ_08260.
2. (S)-Methylmalonyl-CoA => (R)-Methylmalonyl-CoA. (R)-Methylmalonyl-CoA <=> (S)-Methylmalonyl-CoA (R02765, EC 5.1.99.1). Catalysed by methylmalonyl-CoA/ethylmalonyl-CoA epimerase: STAQ_24360.
3. (R)-Methylmalonyl-CoA <=> Succinyl-CoA (R00833, EC 5.4.99.2). Catalysed by methylmalonyl-CoA mutase: STAQ_06560.

Ethylmalonyl pathway (module M00373, partly present):
1. Acetyl-CoA => Acetoacetyl-CoA. 2 Acetyl-CoA <=> CoA + Acetoacetyl-CoA (R00238, EC 2.3.1.9). Catalysed by acetyl-CoA C-acetyltransferase: STAQ_19490, STAQ_32100, STAQ_44420.
2. Acetoacetyl-CoA => (R)-3-Hydroxybutanoyl-CoA. (R)-3-Hydroxybutanoyl-CoA + NADP+ <=> Acetoacetyl-CoA + NADPH + H+ (R01977, EC 1.1.1.36). Catalysed by acetoacetyl-CoA reductase: STAQ_44430.
3. (R)-3-Hydroxybutanoyl-CoA => Crotonoyl-CoA. (R)-3-Hydroxybutanoyl-CoA <=> Crotonoyl-CoA + H2O (R03027, EC 4.2.1.55). Catalysed by 3-hydroxybutyryl-CoA dehydratase: phaJ (STAQ_47750).
4. Crotonoyl-CoA => (2S)-Ethylmalonyl-CoA. Reaction R09291. No gene is listed for this step.
5. (2S)-Ethylmalonyl-CoA <=> (2R)-Ethylmalonyl-CoA (R09979, EC 5.1.99.1). Catalysed by methylmalonyl-CoA/ethylmalonyl-CoA epimerase: STAQ_24360.
6. (2R)-Ethylmalonyl-CoA => (2S)-Methylsuccinyl-CoA. Reaction R09292. No gene is listed for this step.
7. (2S)-Methylsuccinyl-CoA => 2-Methylfumaryl-CoA. (2S)-Methylsuccinyl-CoA + Electron-transferring flavoprotein <=> 2-Methylfumaryl-CoA + Reduced electron-transferring flavoprotein (R09293, EC 1.3.8.12). Catalysed by (2S)-methylsuccinyl-CoA dehydrogenase: STAQ_45970.
8. 2-Methylfumaryl-CoA => L-erythro-3-Methylmalyl-CoA. Reaction R05076. No gene is listed for this step.
9. L-erythro-3-Methylmalyl-CoA => Propanoyl-CoA + Glyoxylate. Reaction R00934. No gene is listed for this step.
10. Glyoxylate <=> L-Malyl-CoA. Reaction R00473. No gene is listed for this step.
11. L-Malyl-CoA => (S)-Malate. Reaction R10612. No gene is listed for this step.
12. From the product of step 9: Propanoyl-CoA => (S)-Methylmalonyl-CoA. Reaction R01859 (pccA, STAQ_08260), as in step 1 of module M00741.
13. (S)-Methylmalonyl-CoA => (R)-Methylmalonyl-CoA. Reaction R02765 (STAQ_24360), as in step 2 of module M00741.
14. (R)-Methylmalonyl-CoA => Succinyl-CoA. Reaction R00833 (STAQ_06560), as in step 3 of module M00741.

Glyoxylate cycle (module M00012, partly present):
1. Acetyl-CoA + Oxaloacetate <=> Citrate. Citrate + CoA <=> Acetyl-CoA + H2O + Oxaloacetate (R00351, EC 2.3.3.1). Catalysed by citrate synthase: STAQ_23980, STAQ_30160, STAQ_30170, STAQ_38400.
2. Citrate <=> cis-Aconitate. Citrate <=> cis-Aconitate + H2O (R01325, EC 4.2.1.3). Catalysed by aconitate hydratase: STAQ_00400.
3. cis-Aconitate <=> Isocitrate. Isocitrate <=> cis-Aconitate + H2O (R01900, EC 4.2.1.3). Catalysed by aconitate hydratase: STAQ_00400.
4. Isocitrate => Glyoxylate. Reaction R00479. No gene is listed for this step.
5. Acetyl-CoA + Glyoxylate <=> (S)-Malate. (S)-Malate + CoA <=> Acetyl-CoA + H2O + Glyoxylate (R00472, EC 2.3.3.9). Catalysed by malate synthase: STAQ_30750.
6. (S)-Malate <=> Oxaloacetate. (S)-Malate + NAD+ <=> Oxaloacetate + NADH + H+ (R00342, EC 1.1.1.37). Catalysed by malate dehydrogenase: mdh (STAQ_43250).

Further reactions:
2-Phosphoglycolate => Glycolate. 2-Phosphoglycolate + H2O <=> Glycolate + Orthophosphate (R01334, EC 3.1.3.18). Catalysed by phosphoglycolate phosphatase: STAQ_08240, STAQ_23570, cbbZ (STAQ_36560), STAQ_49930.
Glycolate + Oxygen <=> Glyoxylate + Hydrogen peroxide (R00475, EC 1.1.3.15). Catalysed by glycolate dehydrogenase FAD-linked subunit: STAQ_32950; glycolate dehydrogenase FAD-binding subunit: STAQ_32940; glycolate dehydrogenase iron-sulfur subunit: STAQ_32930.
Hydrogen peroxide => Oxygen. 2 Hydrogen peroxide <=> Oxygen + 2 H2O (R00009, EC 1.11.1.6). Catalysed by catalase: katE (STAQ_14560).
Glyoxylate + L-Glutamate => 2-Oxoglutarate + Glycine. Glycine + 2-Oxoglutarate <=> Glyoxylate + L-Glutamate (R00372, EC 2.6.1.44). Catalysed by alanine-glyoxylate transaminase / serine-glyoxylate transaminase / serine-pyruvate transaminase: STAQ_14940, STAQ_28930.
Glyoxylate => Glycine. L-Alanine + Glyoxylate <=> Pyruvate + Glycine (R00369, EC 2.6.1.44). Catalysed by alanine-glyoxylate transaminase / serine-glyoxylate transaminase / serine-pyruvate transaminase: STAQ_14940, STAQ_28930.
Glycine => L-Serine. 5,10-Methylenetetrahydrofolate + Glycine + H2O <=> Tetrahydrofolate + L-Serine (R00945, EC 2.1.2.1). Catalysed by glycine hydroxymethyltransferase: glyA (STAQ_22080), STAQ_39830.
L-Serine + Glyoxylate <=> Hydroxypyruvate + Glycine (R00588, EC 2.6.1.45). Catalysed by alanine-glyoxylate transaminase / serine-glyoxylate transaminase / serine-pyruvate transaminase: STAQ_14940, STAQ_28930.
Hydroxypyruvate => D-Glycerate. D-Glycerate + NAD+ <=> Hydroxypyruvate + NADH + H+ (R01388, EC 1.1.1.26, 1.1.1.81). Catalysed by glyoxylate reductase: STAQ_03730; glyoxylate/hydroxypyruvate reductase: STAQ_02460, STAQ_46240.
Hydroxypyruvate => D-Glycerate. D-Glycerate + NADP+ <=> Hydroxypyruvate + NADPH + H+ (R01392, EC 1.1.1.79, 1.1.1.81). Catalysed by glyoxylate/hydroxypyruvate reductase: STAQ_02460, STAQ_46240.
Glycine => Ammonia. Glycine + Tetrahydrofolate + NAD+ <=> 5,10-Methylenetetrahydrofolate + Ammonia + CO2 + NADH + H+ (R01221, EC 1.4.1.27). Catalysed by glycine cleavage system P protein (glycine dehydrogenase) subunit 1: gcvPA (STAQ_49620); glycine cleavage system P protein (glycine dehydrogenase) subunit 2: STAQ_49630; dihydrolipoyl dehydrogenase: STAQ_16280, STAQ_23710, STAQ_43200; glycine cleavage system T protein (aminomethyltransferase): gcvT2 (STAQ_49600); glycine cleavage system H protein: gcvH (STAQ_49610).
Formate <=> CO2. Formate + NAD+ <=> H+ + CO2 + NADH (R00519, EC 1.17.1.9). Catalysed by formate dehydrogenase major subunit: fdsA (STAQ_01650); formate dehydrogenase iron-sulfur subunit: fdsB (STAQ_01640); formate dehydrogenase subunit delta: STAQ_01670; formate dehydrogenase subunit gamma: STAQ_01630.
Glycolate <=> Glyoxylate. Glycolate + NADP+ <=> Glyoxylate + NADPH + H+ (R00465, EC 1.1.1.79). Catalysed by glyoxylate/hydroxypyruvate reductase: STAQ_02460, STAQ_46240.
Glycolate => Glyoxylate. Glycolate + Acceptor <=> Glyoxylate + Reduced acceptor (R00476, EC 1.1.99.14). Catalysed by glycolate dehydrogenase FAD-linked subunit: STAQ_32950; glycolate dehydrogenase FAD-binding subunit: STAQ_32940; glycolate dehydrogenase iron-sulfur subunit: STAQ_32930.
Glycolate <=> Glyoxylate. Glycolate + NAD+ <=> Glyoxylate + NADH + H+ (R00717, EC 1.1.1.26). Catalysed by glyoxylate reductase: STAQ_03730.
L-Glutamate => L-Glutamine. ATP + L-Glutamate + Ammonia <=> ADP + Orthophosphate + L-Glutamine (R00253, EC 6.3.1.2). Catalysed by glutamine synthetase: STAQ_19430, STAQ_23210, STAQ_45990, STAQ_48960.
D-Glycerate => 2-Phospho-D-glycerate. D-Glycerate + ATP <=> 2-Phospho-D-glycerate + ADP (R08572, EC 2.7.1.165). Catalysed by glycerate 2-kinase: STAQ_38090.
Acetate => Acetyl-CoA. ATP + Acetate + CoA <=> AMP + Diphosphate + Acetyl-CoA (R00235, EC 6.2.1.1). Catalysed by acetyl-CoA synthetase: STAQ_03910, STAQ_18490, acs (STAQ_36190), acsA_1 (STAQ_37750), acsA_2 (STAQ_45920).
meso-Tartaric acid <=> 2-Hydroxy-3-oxosuccinate. meso-Tartaric acid + NAD+ <=> 2-Hydroxy-3-oxosuccinate + NADH + H+ (R02545, EC 1.1.1.93). Catalysed by tartrate dehydrogenase/decarboxylase / D-malate dehydrogenase: STAQ_44780.
(R,R)-Tartaric acid <=> 2-Hydroxy-3-oxosuccinate. (R,R)-Tartaric acid + NAD+ <=> 2-Hydroxy-3-oxosuccinate + NADH + H+ (R06180, EC 1.1.1.93). Catalysed by tartrate dehydrogenase/decarboxylase / D-malate dehydrogenase: STAQ_44780.

Compounds on the reference map, across all species:
Oxygen; CO2; Ammonia; Pyruvate; Acetyl-CoA; L-Glutamate; 2-Oxoglutarate; Hydrogen peroxide; Acetate; Oxaloacetate; Glycine; Succinate; Glyoxylate; L-Aspartate; Formate; L-Glutamine; L-Serine; Succinyl-CoA; Propanoyl-CoA; Glycerone phosphate; Butanoyl-CoA; (S)-Malate; Citrate; Glycolate; Hydroxypyruvate; 3-Phospho-D-glycerate; Oxalate; D-Glycerate; Glycolaldehyde; Isocitrate; Oxalyl-CoA; Acetoacetyl-CoA; cis-Aconitate; meso-Tartaric acid; 2-Phospho-D-glycerate; (S)-Methylmalonyl-CoA; Formyl-CoA; Crotonoyl-CoA; Pentanoyl-CoA; (R,R)-Tartaric acid; Dihydroxyfumarate; 2-Phosphoglycolate; 4-Hydroxy-2-oxoglutarate; 2-Hydroxy-3-oxopropanoate; D-Ribulose 1,5-bisphosphate; (R)-Methylmalonyl-CoA; Ethylene glycol; Mesaconate; 3-Ethylmalate; 3-Oxalomalate; 3-Propylmalate; Formyl phosphate; 2-Hydroxy-3-oxoadipate; 2-Hydroxy-3-oxosuccinate; trans-2,3-Epoxysuccinate; (R)-3-Hydroxybutanoyl-CoA; L-threo-3-Methylaspartate; L-Malyl-CoA; Iminoaspartate; L-erythro-3-Methylmalyl-CoA; 2-Methylfumaryl-CoA; N-Formylderivatives; (2S)-Ethylmalonyl-CoA; (2S)-Methylsuccinyl-CoA; D-erythro-3-Hydroxyaspartate; (2R)-Ethylmalonyl-CoA; D-Ribulose 1-phosphate

Modules complete in this genome:
Propanoyl-CoA metabolism, propanoyl-CoA => succinyl-CoA (M00741)
Glycine cleavage system (M00621)

Related pathways:
Glycolysis / Gluconeogenesis; Citrate cycle (TCA cycle); Pentose phosphate pathway; Ascorbate and aldarate metabolism; Fatty acid degradation; Purine metabolism; Alanine, aspartate and glutamate metabolism; Glycine, serine and threonine metabolism; Cysteine and methionine metabolism; Pyruvate metabolism; Carbon fixation by Calvin cycle; Vitamin B6 metabolism; Nitrogen metabolism
